A KEGG organism pathway
Organism: Neisseria shayeganii (Prokaryotes > Bacteria > Betaproteobacteria > Neisseria)
Derived from the reference map by orthology, which does not show that the pathway is active here.

[Reactions]
1D-myo-Inositol 3-phosphate => myo-Inositol. 1D-myo-Inositol 3-phosphate + H2O <=> myo-Inositol + Orthophosphate (R01187, EC 3.1.3.25). Catalysed by myo-inositol-1(or 4)-monophosphatase: H3L94_00720, H3L94_01200.
Inositol 1-phosphate => myo-Inositol. Inositol 1-phosphate + H2O <=> myo-Inositol + Orthophosphate (R01185, EC 3.1.3.25). Catalysed by myo-inositol-1(or 4)-monophosphatase: H3L94_00720, H3L94_01200.
Glycerone phosphate => D-Glyceraldehyde 3-phosphate. D-Glyceraldehyde 3-phosphate <=> Glycerone phosphate (R01015, EC 5.3.1.1). Catalysed by triosephosphate isomerase (TIM): H3L94_11400.
myo-Inositol 4-phosphate => myo-Inositol. myo-Inositol 4-phosphate + H2O <=> myo-Inositol + Orthophosphate (R01186, EC 3.1.3.25). Catalysed by myo-inositol-1(or 4)-monophosphatase: H3L94_00720, H3L94_01200.

Name of this pathway: Inositol phosphate metabolism - Neisseria shayeganii
KEGG pathway nsg00562
Class: Metabolism > Carbohydrate metabolism
